One subsystem of 1816693.3 (emmamglass/ProbioticsAndWomensHealth), a genome-scale metabolic model of Bacillus massiliglaciei: 4 reactions and 7 genes.
The model file names no subsystems; reactions are grouped by the subsystem or pathway that their identifiers have in BiGG, VMH, KEGG or MetaCyc, so a group may be only a fragment of its pathway.
Identifiers like pbut:DTO10_01470 are KEGG genes, often of other species, which seem to stand in for this genome's matching genes.

1. Butanoyl-CoA:acetoacetate CoA-transferase, EC 2.8.3.9
   Acetoacetate + Butyryl-CoA ⇌ Butyrate + Acetoacetyl-CoA  (cytosol)
   Genes: pbut:DTO10_01470 or pbut:DTO10_01475

2. glutarate-semialdehyde:NAD+ oxidoreductase, EC 1.2.1.20
   5-Oxopentanoate + H2O + NAD ⇌ Glutarate + NADH + 2 H+  (cytosol)
   Genes: metl:U737_16975 or beo:BEH_06695

3. L-Lysine 2,3-aminomutase, EC 5.4.3.2
   L-Lysine ⇌ L-beta-Lysine  (cytosol)
   Genes: ipo:Ilyop_2505 or bmur:ABE28_013255

4. D-Lysine:2-oxocarboxylate aminotransferase, EC 2.6.1.21
   D-Lysine + 2-Oxo acid ⇌ 2-Oxo-6-aminocaproate + D-Amino acid  (cytosol)
   Genes: bmur:ABE28_017470

Subsystem: Lysine degradation